Starch and sucrose metabolism - Pogona vitticeps (central bearded dragon)
KEGG pathway pvt00500
Organism: Pogona vitticeps (central bearded dragon) (Eukaryotes > Animals > Reptiles > Squamata)
The steps and any description are KEGG's general ones. This genome's genes are matched to them by orthology.
Class: Metabolism > Carbohydrate metabolism

[Glycogen biosynthesis, glucose-1P => glycogen/starch (module M00854, complete in this genome)]
1. D-Glucose 1-phosphate => UDP-glucose. UTP + D-Glucose 1-phosphate <=> Diphosphate + UDP-glucose (R00289, EC 2.7.7.9). Catalysed by UTP--glucose-1-phosphate uridylyltransferase: UGP2 (110084216).
2. UDP-glucose => Amylose. UDP-glucose + Amylose <=> UDP + Amylose (R00292, EC 2.4.1.11). Catalysed by glycogen synthase: GYS1 (110078508), GYS2 (110083005); glycogenin: GYG1 (110073049), GYG2 (110075590).
3. From the substrate of step 1: D-Glucose 1-phosphate => ADP-glucose. Reaction R00948. No gene is listed for this step.
4. ADP-glucose => Amylose. Reaction R02421. No gene is listed for this step.
5. Amylose <=> Starch (R02110, EC 2.4.1.18). Catalysed by 1,4-alpha-glucan branching enzyme: GBE1 (110077697).

[Glycogen degradation, glycogen => glucose-6P (module M00855, complete in this genome)]
1. Starch => D-Glucose 1-phosphate. Starch + Orthophosphate <=> Amylose + D-Glucose 1-phosphate (R02111, EC 2.4.1.1). Catalysed by glycogen phosphorylase: PYGB (110079549), PYGM (110083761), PYGL (110088775); glycogen debranching enzyme: AGL (110086303).
2. D-Glucose 1-phosphate <=> D-Glucose 6-phosphate (R08639, EC 5.4.2.2). Catalysed by phosphoglucomutase: PGM1 (110086661).

[Further reactions]
- D-Glucose => D-Glucose 6-phosphate. ATP + D-Glucose <=> ADP + D-Glucose 6-phosphate (R00299, EC 2.7.1.1, 2.7.1.2). Catalysed by hexokinase: 110072091, HK3 (110077609), 110086784, 110086798; glucokinase: GCK (110084342).
- D-Glucose 6-phosphate => D-Glucose. D-Glucose 6-phosphate + H2O <=> D-Glucose + Orthophosphate (R00303, EC 3.1.3.9). Catalysed by glucose-6-phosphatase: G6PC2 (110076912), G6PC3 (110079146), 110080299, 110080313.
- alpha,alpha-Trehalose => D-Glucose. alpha,alpha-Trehalose + H2O <=> 2 D-Glucose (R00010, EC 3.2.1.28). Catalysed by alpha,alpha-trehalase: TREH (110079607).
- D-Glucose 6-phosphate <=> D-Fructose 6-phosphate (R00771, EC 5.3.1.9). Catalysed by glucose-6-phosphate isomerase: GPI (110081282).
- D-Glucose 1-phosphate => alpha-D-Glucose 1,6-bisphosphate. 3-Phospho-D-glyceroyl phosphate + D-Glucose 1-phosphate <=> 3-Phospho-D-glycerate + alpha-D-Glucose 1,6-bisphosphate (R01660, EC 2.7.1.106). Catalysed by glucose-1,6-bisphosphate synthase: PGM2L1 (110078114).
- Cellobiose => D-Glucose. Cellobiose + H2O <=> 2 D-Glucose (R00306, EC 3.2.1.21). Catalysed by beta-glucosidase: 110087294, 110087297; beta-glucosidase: LCTL (110072264).
- Cellodextrin => Cellobiose + D-Glucose. Cellodextrin + (n-2) H2O <=> (n-2) D-Glucose + Cellobiose (R02887, EC 3.2.1.21). Catalysed by beta-glucosidase: 110087294, 110087297; beta-glucosidase: LCTL.
- Starch => D-Glucose. Starch + H2O <=> D-Glucose + Starch (R01790, EC 3.2.1.3). Catalysed by maltase-glucoamylase: SI (110085330).
- Starch <=> Dextrin + Maltose (R02112, EC 3.2.1.1). Catalysed by alpha-amylase: 110091522, 110091524.
- Maltose => D-Glucose. Maltose + H2O <=> 2 D-Glucose (R00028, EC 3.2.1.20). Catalysed by maltase-glucoamylase: SI; lysosomal alpha-glucosidase: 110084704, GAA (110090137); neutral alpha-glucosidase C: GANC (110079038).
- Dextrin => D-Glucose. Dextrin + H2O <=> D-Glucose + Dextrin (R01791, EC 3.2.1.3). Catalysed by maltase-glucoamylase: SI.
- Maltodextrin => Maltose. Maltodextrin + H2O <=> Maltose (R11262, EC 3.2.1.1). Catalysed by alpha-amylase: 110091522, 110091524.
- UDP-glucose => D-Glucose 1-phosphate. UDP-glucose + H2O <=> UMP + D-Glucose 1-phosphate (R00287, EC 3.6.1.9). Catalysed by ectonucleotide pyrophosphatase/phosphodiesterase family member 1/3: ENPP1 (110091419), ENPP3 (110091421).
- Sucrose => D-Glucose + D-Fructose. Sucrose + H2O <=> D-Fructose + D-Glucose (R00801, EC 3.2.1.20). Catalysed by maltase-glucoamylase: SI; lysosomal alpha-glucosidase: 110084704, GAA; neutral alpha-glucosidase C: GANC.
- D-Fructose => D-Fructose 6-phosphate. ATP + D-Fructose <=> ADP + D-Fructose 6-phosphate (R00760, EC 2.7.1.1). Catalysed by hexokinase: 110072091, HK3, 110086784, 110086798.
- beta-D-Glucoside => D-Glucose. beta-D-Glucoside + H2O <=> D-Glucose + ROH (R03527, EC 3.2.1.21). Catalysed by beta-glucosidase: 110087294, 110087297; beta-glucosidase: LCTL.

[Other genes on the map]
- PGM2 (110075218): phosphoglucomutase-2 isoform X1 [K15779; EC 5.4.2.2, 5.4.2.7]

[Modules complete in this genome]
- Glycogen degradation, glycogen => glucose-6P (M00855)
- Glycogen biosynthesis, glucose-1P => glycogen/starch (M00854)
